Organism: Thauera humireducens. Proteins placed by automatic annotation (unreviewed entries).

Member: 3-phospho-D-glycerate guanylyltransferase (EC 2.7.7.106). Genes: fbiD (AC731_008660, A0A127K4Y8)
  (2R)-3-phosphoglycerate + GTP + H(+) = 3-[(R)-glyceryl]-diphospho-5'-guanosine + diphosphate [RHEA:63440]

Pathway: coenzyme F420 biosynthesis (cofactor biosynthesis) in Thauera humireducens.
